Cul9
Organism: Rattus norvegicus (translated from human by orthology)
Identifier: A0A0G2K652

Regulation collected from pathway and interaction resources:
- Signalling regulators without a cited paper, each activates Cul9: Cdc14b, Fzr1 [Wang]
- Binding partners, no direction known: Plxnb3 [HPRD, SPIKE; PMID 12421765]; Src [DOMINO, SPIKE; PMID 17474147]; Tp53 [HINT, HPRD, IntAct, Lit-BM-17; PMID 12526791, 15558054, 18230339, 22653443, 33961781, 34591612, 34591642, 16875676, 17229476, 17332328, 17380154, 21487039, 23443559, 25609649, 26186194]; Ube2l3 [HINT, HPRD, Lit-BM-17; PMID 10521492, 12526791, 29643511]